# Biosynthesis of various plant secondary metabolites - Halobacterium noricense
KEGG pathway hno00999
Organism: Halobacterium noricense (Prokaryotes > Archaea > Methanobacteriota > Halobacterium)
Genes are placed on KEGG's reference pathway by orthology. The organism may not use every step.
Class: Metabolism > Biosynthesis of other secondary metabolites

Reactions
  L-Methionine => S-Adenosyl-L-methionine. Orthophosphate + Diphosphate + S-Adenosyl-L-methionine <=> ATP + L-Methionine + H2O (R00177, EC 2.5.1.6). Catalysed by S-adenosylmethionine synthetase: LT974_09980.
  cis-beta-D-Glucosyl-2-hydroxycinnamate => cis-2-Hydroxycinnamate. cis-beta-D-Glucosyl-2-hydroxycinnamate + H2O <=> cis-2-Hydroxycinnamate + D-Glucose (R04998, EC 3.2.1.21). Catalysed by beta-glucosidase: LT974_07460, LT974_07645.
  3-Dehydroshikimate => 3,5-Dehydroshikimate. 3-Dehydroshikimate + NADP+ <=> 3,5-Dehydroshikimate + NADPH + H+ (R12885, EC 1.1.1.25). Catalysed by shikimate dehydrogenase: LT974_02630.
